MapMan bin: Lipid metabolism > fatty acid biosynthesis > plastidial fatty acid synthase (ptFAS) system > elongation of exogenous fatty acid chains > medium-chain acyl-ACP synthetase
Species: Aegilops tauschii
Database: MapMan bin assignment (PLAZA 5.0)
Identifier: 5.1.4.6.1
Parent bin: Lipid metabolism > fatty acid biosynthesis > plastidial fatty acid synthase (ptFAS) system > elongation of exogenous fatty acid chains

Genes assigned to this bin (1):
- AET5Gv21182300
